# D-Serine Degradation (SMP0336433)

Organism: Megasphaera elsdenii DSM 20460
Category: Metabolite Pathway / Metabolic
Propagated by homology from SMP0002113

## Reactions among these elements
1. 2-Aminoacrylic acid => 2-iminopropanoate
2. 2-iminopropanoate + Water + Hydrogen Ion => Ammonium + Pyruvic acid

## Compounds and other labels in the diagram
2-Aminoacrylic acid; 2-iminopropanoate; 4Fe-4S; Ammonium; D-Serine; Hydrogen Ion; L-Serine; Pyruvic acid; Water

## Summary
The degradation of D-serine begins with the transport of D-serine into the cytosol through a cycA. Once in the cytosol D-serine reacts with ammonia-lyase resulting in the release of a hydrogen ion, water and a 2-aminoprop-2-enoate. This compound in turn reacts spontaneously to produces 2-iminipropanoate. This compound in turn reacts with water and hydrogen ion spontaneously resulting in the release of ammonium and apyruvate.